Organism: Desulfococcus multivorans DSM 2059. Proteins placed by automatic annotation (unreviewed entries).

Sub-pathway: 1-deoxy-D-xylulose 5-phosphate from D-glyceraldehyde 3-phosphate and pyruvate
Step 1 of 1: 1-deoxy-D-xylulose-5-phosphate synthase (EC 2.2.1.7). Genes: dxs (dsmv_2787, S7TQ87)
  D-glyceraldehyde 3-phosphate + pyruvate + H(+) = 1-deoxy-D-xylulose 5-phosphate + CO2 [RHEA:12605]

Pathway: 1-deoxy-D-xylulose 5-phosphate biosynthesis (metabolic intermediate biosynthesis) in Desulfococcus multivorans DSM 2059.
